One subsystem of KBase model GCF_000263195.1, a genome-scale metabolic model of Emticicia oligotrophica DSM 17448: 10 reactions.
The model file names no subsystems; reactions are grouped by the subsystem or pathway that their identifiers have in BiGG, VMH, KEGG or MetaCyc, so a group may be only a fragment of its pathway.

- ATP + heptosyl-heptosyl-kdo2-lipidA -> ADP + 4 H+ + phospho-heptosyl-heptosyl-kdo2-lipidA in the cytosol. LPS heptose kinase I (LPS core synthesis), no gene assigned.
- ADP-L-glycero-D-manno-heptose + phospho-heptosyl-heptosyl-kdo2-lipidA -> ADP + heptosyl-phospho-heptosyl-heptosyl-kdo2-lipidA in the cytosol. heptosyltransferase III (LPS core synthesis), no gene assigned.
- ATP + heptosyl-phospho-heptosyl-heptosyl-kdo2-lipidA -> ADP + H+ + phospho-heptosyl-phospho-heptosyl-heptosyl-kdo2-lipidA in the cytosol. LPS heptose kinase II (LPS core synthesis), no gene assigned.
- CMP-KDO + phospho-heptosyl-phospho-heptosyl-heptosyl-kdo2-lipidA -> CMP + H+ + kdo-phospho-heptosyl-phospho-heptosyl-heptosyl-kdo2-lipidA in the cytosol. 3-deoxy-D-manno-octulosonic acid transferase III (LPS core biosynthesis), no gene assigned.
- 4 H+ + dTDP-rhamnose + kdo-phospho-heptosyl-phospho-heptosyl-heptosyl-kdo2-lipidA -> dTDP + inner core oligosaccharide lipid A in the cytosol. rhamnosyltransferase I (LPS core biosynthesis), no gene assigned.
- UDP-glucose + inner core oligosaccharide lipid A -> UDP + 4 H+ + glucosyl-inner core oligosaccharide lipid A in the cytosol. glucosyltransferase I (LPS core synthesis), no gene assigned.
- UDP-glucose + glucosyl-inner core oligosaccharide lipid A -> UDP + galactosyl-glucosyl-inner core oligosaccharide lipid A in the cytosol. galactosyltransferase I (LPS core synthesis), no gene assigned.
- UDP-glucose + galactosyl-glucosyl-inner core oligosaccharide lipid A -> UDP + glucosyl-galactosyl-glucosyl-inner core oligosaccharide lipid A in the cytosol. glucosyltransferase II (LPS core synthesis), no gene assigned.
- UDP-glucose + glucosyl-galactosyl-glucosyl-inner core oligosaccharide lipid A -> UDP + glucosyl-glucosyl-galactosyl-glucosyl-inner core oligosaccharide lipid A in the cytosol. glucosyltransferase III (LPS core synthesis), no gene assigned.
- ADP-L-glycero-D-manno-heptose + glucosyl-glucosyl-galactosyl-glucosyl-inner core oligosaccharide lipid A -> ADP + core oligosaccharide lipid A in the cytosol. heptosyltransferase IV (LPS core synthesis), no gene assigned.

Subsystem: Lipopolysaccharide Biosynthesis / Recycling